Pathway: Vitamin digestion and absorption - Leopardus geoffroyi (Geoffroy's cat)
KEGG pathway lgf04977
Organism: Leopardus geoffroyi (Geoffroy's cat) (Eukaryotes > Animals > Mammals > Carnivora)
Derived from the reference map by orthology, which does not show that the pathway is active here.
Class: Organismal Systems > Digestive system

Vitamins are a diverse and chemically unrelated group of organic substances that share a common feature of being essential for normal health and well-being. They catalyze numerous biochemical reactions. Because humans and other mammals cannot synthesize these compounds (except for some synthesis of niacin), they must obtain them from exogenous sources via intestinal absorption. Vitamins are classified based on their solubility in water or fat. Most of the water-soluble vitamins are transported across the small intestinal membrane by carrier-mediated mechanisms, but vitamin B12, cobalamin, is transported by a receptor-mediated mechanism. Intestinal absorption of fat-soluble vitamins requires all of the processes needed for fat absorption. After digestion, these vitamins and the products of pancreatic hydrolysis of triglycerides (TG) are emulsified by bile salts to form mixed micelles which are taken up by intestinal enterocytes and incorporated into chylomicrons (CM). CM are then secreted into the lymphatic system, and finally moves into the plasma.

Interactions and regulation (reference wiring, genes placed by orthology):
Key: -> activation, -| inhibition, => induced expression, =| repressed expression, --- binding, -+- dissociation, ..> indirect effect, -/- lost interaction, ... state change.
CUBN --- AMN
Cyanocobalamin/Methylcobalamin/Cobamide coenzyme --- the complex of CBLIF + CUBN
CBLIF --- Cyanocobalamin/Methylcobalamin/Cobamide coenzyme
CBLIF -+- Cyanocobalamin/Methylcobalamin/Cobamide coenzyme
Cyanocobalamin/Methylcobalamin/Cobamide coenzyme --- MMACHC
TCN2 --- Cyanocobalamin/Methylcobalamin/Cobamide coenzyme
Retinol --- RBP2

Genes:
LRAT (123591153): phosphatidylcholine-retinol O-acyltransferase [K00678; EC 2.3.1.135]
BTD (123611589): biotinidase [K01435; EC 3.5.1.12]
ABCC1 (123588885): ATP-binding cassette, subfamily C (CFTR/MRP), member 1 [K05665; EC 7.6.2.3]
ABCD4 (123582019): ATP-binding cassette, subfamily D (ALD), member 4 [K05678; EC 7.6.2.8]
APOA1 (123600709): apolipoprotein A-I [K08757]
APOA4 (123600706): apolipoprotein A-IV [K08760]
AWAT2 (123595255): diacylglycerol O-acyltransferase 2-like protein 4 [K11156; EC 2.3.1.75, 2.3.1.76]
SCARB1 (123587395): scavenger receptor class B, member 1 [K13885]
PNLIP (123577120): pancreatic triacylglycerol lipase [K14073; EC 3.1.1.3]
SLC5A6 (123581346): solute carrier family 5 (sodium-dependent multivitamin transporter), member 6 [K14386]
APOB (123581482): apolipoprotein B [K14462]
FOLH1B (123601039): glutamate carboxypeptidase II (folate hydrolase 1) [K14592; EC 3.4.17.21]
SLC19A1 (123610458): solute carrier family 19 (folate transporter), member 1 [K14609]
SLC19A2 (123585150): solute carrier family 19 (thiamine transporter), member 2/3 [K14610]
SLC19A3 (123599575): solute carrier family 19 (thiamine transporter), member 2/3 [K14610]
123599577: solute carrier family 19 (thiamine transporter), member 2/3 [K14610]
SLC23A1 (123580596): solute carrier family 23 (nucleobase transporter), member 1 [K14611]
123606914: solute carrier family 23 (nucleobase transporter), member 1 [K14611]
SLC46A1 (123603271): MFS transporter, PCFT/HCP family, solute carrier family 46 (folate transporter), member 1 [K14613]
CBLIF (123601747): gastric intrinsic factor [K14615]
CUBN (123590339): cubilin [K14616]
LMBRD1 (123608575): LMBR1 domain-containing protein 1 [K14617]
MMACHC (123597795): cyanocobalamin reductase (cyanide-eliminating) / alkylcobalamin dealkylase [K14618; EC 1.16.1.6, 2.5.1.151]
TCN2 (123588091): transcobalamin-2 [K14619]
SLC52A3 (123580369): riboflavin transporter 2 [K14620]
PLB1 (123581297): phospholipase B1, membrane-associated [K14621; EC 3.1.1.4, 3.1.1.5]
RBP2 (123611498): retinol binding protein 2 [K14622]
AMN (123582098): protein amnionless [K18259]
